L-histidine degradation into L-glutamate in Vallitalea guaymasensis

Class: Amino-acid degradation. Proteins placed by automatic annotation (unreviewed entries).

Sub-pathway: N-formimidoyl-L-glutamate from L-histidine
Step 1 of 3: histidine ammonia-lyase (EC 4.3.1.3). Genes: hutH (HYG85_18610, A0A8J8SDU2)
  L-histidine = trans-urocanate + NH4(+) [RHEA:21232]
Step 2 of 3: urocanate hydratase (EC 4.2.1.49). Genes: HYG85_18615 (A0A8J8MDD3)
  4-imidazolone-5-propanoate = trans-urocanate + H2O [RHEA:13101]
Step 3 of 3: imidazolonepropionase (EC 3.5.2.7). Genes: hutI (HYG85_18625, A0A8J8MDH9)
  4-imidazolone-5-propanoate + H2O = N-formimidoyl-L-glutamate [RHEA:23660]

Not placed at a step:
Other members. Genes: ftcD (HYG85_18620, A0A8J8MFU2)
